# Porphyrin metabolism - Streptomyces genisteinicus
KEGG pathway sgj00860
Organism: Streptomyces genisteinicus (Prokaryotes > Bacteria > Actinomycetota > Streptomyces)
Projected from a reference pathway through KEGG orthologs, so not all of it need apply to this organism.
Class: Metabolism > Metabolism of cofactors and vitamins

## Cobalamin biosynthesis, cobyrinate a,c-diamide => cobalamin (module M00122, complete in this genome)
1. Cob(II)yrinate a,c diamide => Adenosyl cobyrinate a,c diamide. 2 ATP + 2 Cob(II)yrinate a,c diamide + [Reduced NADPH---hemoprotein reductase] <=> 2 Triphosphate + 2 Adenosyl cobyrinate a,c diamide + [Oxidized NADPH---hemoprotein reductase] (R12184, EC 2.5.1.17). Catalysed by cob(I)alamin adenosyltransferase: IAG43_21960; cob(I)alamin adenosyltransferase: cobO (IAG43_06800).
2. Adenosyl cobyrinate a,c diamide => Adenosyl cobyrinate hexaamide. Adenosyl cobyrinate a,c diamide + 4 L-Glutamine + 4 ATP + 4 H2O <=> Adenosyl cobyrinate hexaamide + 4 L-Glutamate + 4 Orthophosphate + 4 ADP (R05225, EC 6.3.5.10). Catalysed by adenosylcobyric acid synthase: IAG43_06790.
3. Adenosyl cobyrinate hexaamide => Adenosyl cobinamide. ATP + Adenosyl cobyrinate hexaamide + (R)-1-Aminopropan-2-ol <=> ADP + Orthophosphate + Adenosyl cobinamide (R07302, EC 6.3.1.10). Catalysed by adenosylcobinamide-phosphate synthase: IAG43_06785.
4. Adenosyl cobinamide => Adenosyl cobinamide phosphate. Adenosyl cobinamide + ATP <=> Adenosyl cobinamide phosphate + ADP (R05221, EC 2.7.1.156). Catalysed by adenosylcobinamide kinase / adenosylcobinamide-phosphate guanylyltransferase: IAG43_08305. Alternatively: Adenosyl cobinamide + GTP <=> Adenosyl cobinamide phosphate + GDP (R06558, EC 2.7.1.156). Catalysed by adenosylcobinamide kinase / adenosylcobinamide-phosphate guanylyltransferase: IAG43_08305.
* Alternative to steps 3-4: Adenosyl cobyrinate hexaamide => Adenosyl cobinamide phosphate. Adenosyl cobyrinate hexaamide + D-1-Aminopropan-2-ol O-phosphate + ATP <=> Adenosyl cobinamide phosphate + ADP + Orthophosphate (R06529, EC 6.3.1.10). Catalysed by adenosylcobinamide-phosphate synthase: IAG43_06785.
5. Adenosyl cobinamide phosphate => Adenosine-GDP-cobinamide. Adenosyl cobinamide phosphate + GTP <=> Adenosine-GDP-cobinamide + Diphosphate (R05222, EC 2.7.7.62). Catalysed by adenosylcobinamide kinase / adenosylcobinamide-phosphate guanylyltransferase: IAG43_08305.
6. New starting compound: Dimethylbenzimidazole => N1-(5-Phospho-alpha-D-ribosyl)-5,6-dimethylbenzimidazole. Nicotinate D-ribonucleotide + Dimethylbenzimidazole <=> Nicotinate + N1-(5-Phospho-alpha-D-ribosyl)-5,6-dimethylbenzimidazole + H+ (R04148, EC 2.4.2.21). Catalysed by nicotinate-nucleotide--dimethylbenzimidazole phosphoribosyltransferase: cobT (IAG43_05135), cobT (IAG43_08310).
7. N1-(5-Phospho-alpha-D-ribosyl)-5,6-dimethylbenzimidazole => alpha-Ribazole. N1-(5-Phospho-alpha-D-ribosyl)-5,6-dimethylbenzimidazole + H2O <=> alpha-Ribazole + Orthophosphate (R04594, EC 3.1.3.73). Catalysed by ribonuclease H / adenosylcobalamin/alpha-ribazole phosphatase: IAG43_08985.
8. Adenosine-GDP-cobinamide + alpha-Ribazole => Cobamide coenzyme. Cobamide coenzyme + GMP <=> Adenosine-GDP-cobinamide + alpha-Ribazole (R05223, EC 2.7.8.26). Catalysed by adenosylcobinamide-GDP ribazoletransferase: IAG43_08330.

## Heme biosynthesis, bacteria, glutamyl-tRNA => coproporphyrin III => heme (module M00926, complete in this genome)
1. L-Glutamyl-tRNA(Glu) => (S)-4-Amino-5-oxopentanoate. L-Glutamyl-tRNA(Glu) + NADPH + H+ <=> (S)-4-Amino-5-oxopentanoate + tRNA(Glu) + NADP+ (R04109, EC 1.2.1.70). Catalysed by glutamyl-tRNA reductase: IAG43_17915.
2. (S)-4-Amino-5-oxopentanoate => 5-Aminolevulinate. 5-Aminolevulinate <=> (S)-4-Amino-5-oxopentanoate (R02272, EC 5.4.3.8). Catalysed by glutamate-1-semialdehyde 2,1-aminomutase: hemL (IAG43_18115), IAG43_29210.
3. 5-Aminolevulinate => Porphobilinogen. 2 5-Aminolevulinate <=> Porphobilinogen + 2 H2O (R00036, EC 4.2.1.24). Catalysed by porphobilinogen synthase: hemB (IAG43_17935).
4. Porphobilinogen => Hydroxymethylbilane. 4 Porphobilinogen + H2O <=> Hydroxymethylbilane + 4 Ammonia (R00084, EC 2.5.1.61). Catalysed by hydroxymethylbilane synthase: hemC (IAG43_17920), hemC (IAG43_25095).
5. Hydroxymethylbilane => Uroporphyrinogen III. Hydroxymethylbilane <=> Uroporphyrinogen III + H2O (R03165, EC 4.2.1.75). Catalysed by uroporphyrinogen-III synthase: IAG43_11850; uroporphyrinogen III methyltransferase / synthase: IAG43_17925.
6. Uroporphyrinogen III => Coproporphyrinogen III. Uroporphyrinogen III <=> Coproporphyrinogen III + 4 CO2 (R03197, EC 4.1.1.37). Catalysed by uroporphyrinogen decarboxylase: hemE (IAG43_25975).
7. Coproporphyrinogen III => Coproporphyrin III. Coproporphyrinogen III + 3 Oxygen <=> Coproporphyrin III + 3 Hydrogen peroxide (R04178, EC 1.3.3.15). Catalysed by protoporphyrinogen/coproporphyrinogen III oxidase: hemG (IAG43_25990).
8. Coproporphyrin III => Fe-coproporphyrin III. Fe-coproporphyrin III + 2 H+ <=> Coproporphyrin III + Fe2+ (R11329, EC 4.99.1.9). Catalysed by protoporphyrin/coproporphyrin ferrochelatase: IAG43_24165.
9. Fe-coproporphyrin III => Heme. Fe-coproporphyrin III + 2 Hydrogen peroxide <=> Heme + 2 CO2 + 4 H2O (R11522, EC 1.3.98.5). Catalysed by hydrogen peroxide-dependent heme synthase: IAG43_25995.

## Siroheme biosynthesis, glutamyl-tRNA => siroheme (module M00846, complete in this genome)
1. L-Glutamyl-tRNA(Glu) => (S)-4-Amino-5-oxopentanoate. Reaction R04109 (IAG43_17915), as in step 1 of module M00926.
2. (S)-4-Amino-5-oxopentanoate => 5-Aminolevulinate. Reaction R02272 (hemL, IAG43_29210), as in step 2 of module M00926.
3. 5-Aminolevulinate => Porphobilinogen. Reaction R00036 (hemB), as in step 3 of module M00926.
4. Porphobilinogen => Hydroxymethylbilane. Reaction R00084 (hemC), as in step 4 of module M00926.
5. Hydroxymethylbilane => Uroporphyrinogen III. Reaction R03165 (IAG43_11850, IAG43_17925), as in step 5 of module M00926.
6. Uroporphyrinogen III => Precorrin 2. 2 S-Adenosyl-L-methionine + Uroporphyrinogen III <=> 2 S-Adenosyl-L-homocysteine + Precorrin 2 (R03194, EC 2.1.1.107). Catalysed by uroporphyrin-III C-methyltransferase / precorrin-2 dehydrogenase / sirohydrochlorin ferrochelatase: cobA (IAG43_05130); uroporphyrinogen III methyltransferase / synthase: IAG43_17925.
7. Precorrin 2 => Sirohydrochlorin. Precorrin 2 + NAD+ <=> Sirohydrochlorin + NADH + H+ (R03947, EC 1.3.1.76). Catalysed by uroporphyrin-III C-methyltransferase / precorrin-2 dehydrogenase / sirohydrochlorin ferrochelatase: cobA.
8. Sirohydrochlorin => Siroheme. Siroheme + 2 H+ <=> Fe2+ + Sirohydrochlorin (R02864, EC 4.99.1.4). Catalysed by uroporphyrin-III C-methyltransferase / precorrin-2 dehydrogenase / sirohydrochlorin ferrochelatase: cobA.

## Cobalamin biosynthesis, aerobic, uroporphyrinogen III => precorrin 2 => cobyrinate a,c-diamide (module M00925, partly present)
1. Uroporphyrinogen III => Precorrin 2. Reaction R03194 (cobA, IAG43_17925), as in step 6 of module M00846.
2. Precorrin 2 => Precorrin 3A. S-Adenosyl-L-methionine + Precorrin 2 <=> S-Adenosyl-L-homocysteine + Precorrin 3A + H+ (R03948, EC 2.1.1.130). Catalysed by precorrin-2 C20-methyltransferase / precorrin-3B C17-methyltransferase: IAG43_09215.
3. Precorrin 3A => Precorrin 3B. Precorrin 3A + Oxygen + NADH + H+ <=> Precorrin 3B + NAD+ + H2O (R05217, EC 1.14.13.83). Catalysed by precorrin-3B synthase: IAG43_09225.
4. Precorrin 3B => Precorrin 4. S-Adenosyl-L-methionine + Precorrin 3B <=> S-Adenosyl-L-homocysteine + Precorrin 4 (R05180, EC 2.1.1.131). Catalysed by precorrin-2 C20-methyltransferase / precorrin-3B C17-methyltransferase: IAG43_09215.
5. Precorrin 4 => Precorrin 5. S-Adenosyl-L-methionine + Precorrin 4 <=> S-Adenosyl-L-homocysteine + Precorrin 5 (R05181, EC 2.1.1.133). Catalysed by precorrin-4/cobalt-precorrin-4 C11-methyltransferase: cobM (IAG43_09200).
6. Precorrin 5 => Precorrin 6X. Precorrin 6X + Acetate + S-Adenosyl-L-homocysteine <=> Precorrin 5 + S-Adenosyl-L-methionine + H2O (R05219, EC 2.1.1.152). Catalysed by precorrin-6A synthase: IAG43_24430.
7. Precorrin 6X => Precorrin 6Y. Precorrin 6Y + NADP+ <=> Precorrin 6X + NADPH + H+ (R05150, EC 1.3.1.54). Catalysed by precorrin-6A/cobalt-precorrin-6A reductase: IAG43_09210.
8. Precorrin 6Y => Precorrin 8X. 2 S-Adenosyl-L-methionine + Precorrin 6Y <=> 2 S-Adenosyl-L-homocysteine + Precorrin 8X + CO2 (R05149, EC 2.1.1.132). Catalysed by precorrin-6B C5,15-methyltransferase / cobalt-precorrin-6B C5,C15-methyltransferase: cbiE (IAG43_05140), cbiE (IAG43_09195).
9. Precorrin 8X <=> Hydrogenobyrinate (R05177, EC 5.4.99.61). Catalysed by precorrin-8X/cobalt-precorrin-8 methylmutase: IAG43_09220.
10. Hydrogenobyrinate => Hydrogenobyrinate a,c diamide. Reaction R05224. No gene is listed for this step.
11. Hydrogenobyrinate a,c diamide => Cob(II)yrinate a,c diamide. Hydrogenobyrinate a,c diamide + Cobalt ion + ATP + H2O <=> Cob(II)yrinate a,c diamide + Orthophosphate + ADP + H+ (R05227, EC 6.6.1.2). Catalysed by cobaltochelatase CobN: cobN (IAG43_09230).

## Heme biosynthesis, plants and bacteria, glutamate => heme (module M00121, partly present)
1. L-Glutamate => L-Glutamyl-tRNA(Glu). tRNA(Glu) + L-Glutamate + ATP <=> L-Glutamyl-tRNA(Glu) + Diphosphate + AMP (R05578, EC 6.1.1.17). Catalysed by glutamyl-tRNA synthetase: IAG43_22915.
2. L-Glutamyl-tRNA(Glu) => (S)-4-Amino-5-oxopentanoate. Reaction R04109 (IAG43_17915), as in step 1 of module M00926.
3. (S)-4-Amino-5-oxopentanoate => 5-Aminolevulinate. Reaction R02272 (hemL, IAG43_29210), as in step 2 of module M00926.
4. 5-Aminolevulinate => Porphobilinogen. Reaction R00036 (hemB), as in step 3 of module M00926.
5. Porphobilinogen => Hydroxymethylbilane. Reaction R00084 (hemC), as in step 4 of module M00926.
6. Hydroxymethylbilane => Uroporphyrinogen III. Reaction R03165 (IAG43_11850, IAG43_17925), as in step 5 of module M00926.
7. Uroporphyrinogen III => Coproporphyrinogen III. Reaction R03197 (hemE), as in step 6 of module M00926.
8. Coproporphyrinogen III => Protoporphyrinogen IX. Reaction R03220 or R06895. No gene is listed for this step.
9. Protoporphyrinogen IX => Protoporphyrin. Protoporphyrinogen IX + 3 Oxygen <=> Protoporphyrin + 3 Hydrogen peroxide (R03222, EC 1.3.3.4). Catalysed by protoporphyrinogen/coproporphyrinogen III oxidase: hemG.
10. Protoporphyrin => Heme. Protoporphyrin + Fe2+ <=> Heme + 2 H+ (R00310, EC 4.98.1.1). Catalysed by protoporphyrin/coproporphyrin ferrochelatase: IAG43_24165.

## Further reactions
* Cobalt-sirohydrochlorin => Cobalt-factor III. Cobalt-sirohydrochlorin + S-Adenosyl-L-methionine <=> Cobalt-factor III + S-Adenosyl-L-homocysteine (R05808, EC 2.1.1.151). Catalysed by precorrin-2 C20-methyltransferase / precorrin-3B C17-methyltransferase: IAG43_09215.
* Cobalt-precorrin 4 => Cobalt-precorrin 5A. Cobalt-precorrin 4 + S-Adenosyl-L-methionine <=> Cobalt-precorrin 5A + S-Adenosyl-L-homocysteine (R05810, EC 2.1.1.271). Catalysed by precorrin-4/cobalt-precorrin-4 C11-methyltransferase: cobM.
* Cobalt-precorrin 5B => Cobalt-precorrin 6. Cobalt-precorrin 5B + S-Adenosyl-L-methionine <=> Cobalt-precorrin 6 + S-Adenosyl-L-homocysteine (R07773, EC 2.1.1.195). Catalysed by cobalt-precorrin-5B (C1)-methyltransferase: IAG43_09205.
* Cobalt-precorrin 6 => Cobalt-dihydro-precorrin 6. Cobalt-precorrin 6 + NADH + H+ <=> Cobalt-dihydro-precorrin 6 + NAD+ (R05812, EC 1.3.1.106). Catalysed by precorrin-6A/cobalt-precorrin-6A reductase: IAG43_09210.
* Cobalt-dihydro-precorrin 6 => Cobalt-precorrin 7. Cobalt-dihydro-precorrin 6 + S-Adenosyl-L-methionine <=> Cobalt-precorrin 7 + S-Adenosyl-L-homocysteine + CO2 (R07774, EC 2.1.1.196). Catalysed by precorrin-6B C5,15-methyltransferase / cobalt-precorrin-6B C5,C15-methyltransferase: cbiE.
* Cobalt-precorrin 7 => Cobalt-precorrin 8. Cobalt-precorrin 7 + S-Adenosyl-L-methionine <=> Cobalt-precorrin 8 + S-Adenosyl-L-homocysteine (R07775, EC 2.1.1.289). Catalysed by precorrin-6B C5,15-methyltransferase / cobalt-precorrin-6B C5,C15-methyltransferase: cbiE.
* Cobalt-precorrin 8 <=> Cobyrinate (R05814, EC 5.4.99.60). Catalysed by precorrin-8X/cobalt-precorrin-8 methylmutase: IAG43_09220.
* Cob(I)yrinate a,c diamide => Adenosyl cobyrinate a,c diamide. Cob(I)yrinate a,c diamide + ATP <=> Adenosyl cobyrinate a,c diamide + Triphosphate (R05220, EC 2.5.1.17). Catalysed by cob(I)alamin adenosyltransferase: IAG43_21960; cob(I)alamin adenosyltransferase: cobO.
* Uroporphyrinogen I => Coproporphyrinogen I. Uroporphyrinogen I <=> Coproporphyrinogen I + 4 CO2 (R04972, EC 4.1.1.37). Catalysed by uroporphyrinogen decarboxylase: hemE.
* Protoporphyrin => Magnesium protoporphyrin. ATP + Protoporphyrin + Magnesium cation + H2O <=> ADP + Orthophosphate + Magnesium protoporphyrin + 2 H+ (R03877, EC 6.6.1.1). Catalysed by magnesium chelatase subunit D: IAG43_06795.
* Fe2+ => Fe3+. Oxygen + 4 Fe2+ + 4 H+ <=> 4 Fe3+ + 2 H2O (R00078, EC 1.16.3.1). Catalysed by bacterioferritin: bfr (IAG43_07965).
* Biliverdin => Bilirubin. Bilirubin + Oxidised coenzyme F420-(gamma-Glu)n <=> Biliverdin + Reduced coenzyme F420-(gamma-Glu)n (R12481, EC 1.3.98.-). Catalysed by F420H(2)-dependent biliverdin reductase: IAG43_16520.
* Heme => Heme O. Heme + H2O + trans,trans-Farnesyl diphosphate <=> Heme O + Diphosphate (R07411, EC 2.5.1.141). Catalysed by heme o synthase: IAG43_07065.
* Heme => Biliverdin + Fe2+. Heme + 6 Reduced ferredoxin + 3 Oxygen + 6 H+ <=> Biliverdin + Fe2+ + CO + 6 Oxidized ferredoxin + 3 H2O (R11579, EC 1.14.15.20). Catalysed by heme oxygenase (biliverdin-producing, ferredoxin): IAG43_08790.
* Cob(I)alamin => Cobamide coenzyme. ATP + Cob(I)alamin <=> Triphosphate + Cobamide coenzyme (R01492, EC 2.5.1.17). Catalysed by cob(I)alamin adenosyltransferase: IAG43_21960; cob(I)alamin adenosyltransferase: cobO.
* Cobinamide => Adenosyl cobinamide. ATP + Cobinamide <=> Triphosphate + Adenosyl cobinamide (R07268, EC 2.5.1.17). Catalysed by cob(I)alamin adenosyltransferase: IAG43_21960; cob(I)alamin adenosyltransferase: cobO.

## Other genes on the map
* IAG43_07055: heme
* [EC:6.6.1.1]

## Modules complete in this genome
* Cobalamin biosynthesis, cobyrinate a,c-diamide => cobalamin (M00122)
* Siroheme biosynthesis, glutamyl-tRNA => siroheme (M00846)
* Heme biosynthesis, bacteria, glutamyl-tRNA => coproporphyrin III => heme (M00926)
